A KEGG organism pathway
Organism: Geobacter anodireducens (Prokaryotes > Bacteria > Thermodesulfobacteriota > Geobacter)
Genes are placed on KEGG's reference pathway by orthology. The organism may not use every step.
Only part of this genome's gene assignments is listed here.

Reactions
  Acetyl-CoA <=> Acetyl phosphate. Acetyl-CoA + Orthophosphate <=> CoA + Acetyl phosphate (R00230, EC 2.3.1.8). Catalysed by phosphate acetyltransferase: A2G06_04070.
  L-Cysteate => Taurine. L-Cysteate <=> Taurine + CO2 (R01682, EC 4.1.1.15). Catalysed by glutamate decarboxylase: A2G06_08500.
  L-Glutamate => 2-Oxoglutarate. L-Glutamate + NAD+ + H2O <=> 2-Oxoglutarate + Ammonia + NADH + H+ (R00243, EC 1.4.1.2). Catalysed by glutamate dehydrogenase: A2G06_12755.
  3-Sulfino-L-alanine => Hypotaurine. 3-Sulfino-L-alanine <=> Hypotaurine + CO2 (R02466, EC 4.1.1.15). Catalysed by glutamate decarboxylase: A2G06_08500.

Name of this pathway: Taurine and hypotaurine metabolism - Geobacter anodireducens
KEGG pathway gao00430
Class: Metabolism > Metabolism of other amino acids
